# Sulfur relay system - Fenollaria massiliensis
KEGG pathway fms04122
Organism: Fenollaria massiliensis (Prokaryotes > Bacteria > Clostridia > Fenollaria)
Derived from the reference map by orthology, which does not show that the pathway is active here.
Only part of this genome's gene assignments is listed here.
Class: Genetic Information Processing > Folding, sorting and degradation

Ubiquitin and ubiquitin-like proteins (Ubls) are signalling messengers that control many cellular functions, such as cell proliferation, apoptosis, and DNA repair. It is suggested that Ub-protein modification evolved from prokaryotic sulfurtransfer systems. Molybdenum cofactor (Moco) and thiamin are sulfur-containing cofactors whose biosynthesis includes a key sulfur transfer step that uses unique sulfur carrier proteins, MoaD and ThiS. Ubiquitin, MoaD, and ThiS are all structurally related proteins whose C-termini are activated through adenylation by homologous E1-like enzymes. s2T biosynthesis may share similar chemistry with Moco and thiamin synthesis. In Saccharomyces cerevisiae, Urm1 and Uba4 function as part of a ubl protein conjugation system, though they have sequence homology to bacterial sulfur-transfer enzymes and the ability to function in sulfur transfer.

## Interactions and regulation (reference wiring, genes placed by orthology)
- nifS/M1R53_06655 [iscS] activates thiI.

## Genes
- mnmA (M1R53_02525): tRNA 2-thiouridine(34) synthase MnmA [K00566; EC 2.8.1.13]
- thiI (M1R53_06650): tRNA 4-thiouridine(8) synthase ThiI [K03151; EC 2.8.1.4]
- nifS (M1R53_03320): cysteine desulfurase NifS [K04487; EC 2.8.1.7]
- M1R53_06655: cysteine desulfurase [K04487; EC 2.8.1.7]
